Organism: Nonlabens dokdonensis DSW-6, genome GCF_000332115.1 (Bacteroidota); 2 of 11 orthologous groups of one pathway present.

- ThiE, Thiamine monophosphate synthase (COG0352; EC 2.5.1.3): DDD_RS15110 (WP_015363816.1, 209 aa)
  (1) 2-[(2R,5Z)-2-carboxy-4-methylthiazol-5(2H)-ylidene]ethyl phosphate + 4-amino-2-methyl-5-(diphosphooxymethyl)pyrimidine + 2 H(+) = thiamine phosphate + CO2 + diphosphate. (2) 2-(2-carboxy-4-methylthiazol-5-yl)ethyl phosphate + 4-amino-2-methyl-5-(diphosphooxymethyl)pyrimidine + 2 H(+) = thiamine phosphate + CO2 + diphosphate. (3) 4-methyl-5-(2-phosphooxyethyl)-thiazole + 4-amino-2-methyl-5-(diphosphooxymethyl)pyrimidine + H(+) = thiamine phosphate + diphosphate
- ThiL, Thiamine monophosphate kinase (COG0611; EC 2.7.4.16): DDD_RS06190 (WP_015361934.1, 348 aa)
  thiamine phosphate + ATP = thiamine diphosphate + ADP
Not found in this genome: ThiC (COG0422), ThiD (COG0351), ThiS (COG2104), ThiI (COG0301), ThiG (COG2022), ThiH (COG1060), ThiM (COG2145), ThiN (COG1564), ThiR (COG1992)

Pathway or system: Thiamine biosynthesis.
